Organism: Ostreococcus lucimarinus
Source: MapMan bin assignment (Mercator4 X4, Ensembl Plants 39)

Genes assigned to this bin (1):
- OSTLU_28126 (predicted protein)

MapMan bin: RNA biosynthesis > RNA polymerase II-dependent transcription > pre-initiation complex > TFIId basal transcription regulation complex > TAF14 component
Identifier: 15.3.2.3.14
Parent bin: RNA biosynthesis > RNA polymerase II-dependent transcription > pre-initiation complex > TFIId basal transcription regulation complex
